PpGpp biosynthesis in Tindallia californiensis

Class: Purine metabolism. Proteins placed by automatic annotation (unreviewed entries).

Sub-pathway: ppGpp from GTP
Step 1 of 2: GTP diphosphokinase (EC 2.7.6.5). Genes: SAMN05192546_10585 (A0A1H3NER3)
  GTP + ATP = guanosine 3'-diphosphate 5'-triphosphate + AMP [RHEA:22088]

Not placed at a step:
Other members. Genes: SAMN05192546_101251 (A0A1H3IT53), SAMN05192546_10443 (A0A1H3MAE3)
